starch synthesis in Chlorella ohadii
Subsystem of Chlorella Ohadii GEM (fayazsoleymani/c_ohadii_GEM), a genome-scale metabolic model of Chlorella ohadii. It holds 5 reactions and 4 genes.
The model file names no subsystems; reactions are grouped by the subsystem or pathway that their identifiers have in BiGG, VMH, KEGG or MetaCyc, so a group may be only a fragment of its pathway.

1. starch synthase (dRXN_StS_h1_CHLOROPLAST)
   ADP-alpha-D-glucose + H2O → Amylose, X+1 glucose units + H+ + ADP  (chloroplast)

2. starch synthase (dRXN_StS_h2_CHLOROPLAST)
   ADP-alpha-D-glucose + Amylose, X+1 glucose units → Amylose, X+2 glucose units + H+ + ADP  (chloroplast)

3. amylose isomerase (RXN-7710), EC 2.4.1.18
   Amylose, X+2 glucose units → Starch  (chloroplast)
   Genes: KAI7838933.1 and KAI7838934.1 and KAI7843062.1 and KAI7843063.1

4. starch synthase_cytoplasm (dRXN_StS_h1_CYTOPLASM)
   H2O + ADP-alpha-D-glucose → H+ + ADP + Amylose, X+1 glucose units  (cytoplasm)

5. starch synthase_cytoplasm (dRXN_StS_h2_CYTOPLASM)
   ADP-alpha-D-glucose + Amylose, X+1 glucose units → H+ + ADP + Amylose, X+2 glucose units  (cytoplasm)